One subsystem of AGORA2 Fusicatenibacter saccharivorans ERR1022400, a genome-scale metabolic model of Fusicatenibacter saccharivorans ERR1022400, version 2.01: 19 reactions and 14 genes.

1. (R)-2,3-Dihydroxy-3-methylpentanoate:NADP+ oxidoreductase, EC 1.1.1.86
   (R)-2,3-Dihydroxy-3-methylpentanoate + NADP+ <-> (R)-3-Hydroxy-3-methyl-2-oxopentanoate + H+ + NADPH  (cytosol)
   Genes: ERR1022400.contigs.RAST.CDS.2905

2. (S)-2-Aceto-2-hydroxybutanoate isomerase, EC 1.1.1.86, 5.4.99.3
   (S)-2-Aceto-2-hydroxybutanoate <-> (R)-3-Hydroxy-3-methyl-2-oxopentanoate  (cytosol)
   Genes: ERR1022400.contigs.RAST.CDS.2905

3. dihydroxy-acid dehydratase (2,3-dihydroxy-3-methylbutanoate), EC 4.2.1.9
   (R)-2,3-Dihydroxy-3-methylbutanoate -> 3-methyl-2-oxobutanoate + H2O  (cytosol)
   Genes: ERR1022400.contigs.RAST.CDS.3416 or ERR1022400.contigs.RAST.CDS.1249

4. 3-methyl-2-oxobutanoate synthase, EC 2.3.3.13, 4.1.3.12
   3-Carboxy-3-hydroxy-4-methylpentanoate + CoA + H+ <-> 3-methyl-2-oxobutanoate + Acetyl-CoA + H2O  (cytosol)
   Genes: ERR1022400.contigs.RAST.CDS.2897

5. Valine Transaminase, EC 2.6.1.42, 2.6.1.6
   2-Oxoglutarate + L-valine <-> 3-methyl-2-oxobutanoate + L-glutamate  (cytosol)
   Genes: ERR1022400.contigs.RAST.CDS.2981

6. Isoleucine Transaminase, EC 2.6.1.42
   2-Oxoglutarate + L-isoleucine <-> 3-methyl-2-oxopentanoate + L-glutamate  (cytosol)
   Genes: ERR1022400.contigs.RAST.CDS.2981

7. 2-oxoisovalerate dehydrogenase (acylating; 3-methyl-2-oxopentanoate), EC 1.2.1.25
   3-methyl-2-oxopentanoate + CoA + NAD+ -> 2-methylbutanoyl-CoA(4-) + CO2 + NADH  (cytosol)

8. Leucine Transaminase, EC 2.6.1.42, 2.6.1.6, 2.6.1.67
   2-Oxoglutarate + L-leucine <-> 4-methyl-2-oxopentanoate + L-glutamate  (cytosol)
   Genes: ERR1022400.contigs.RAST.CDS.2981

9. 2-oxoisovalerate dehydrogenase (acylating; 4-methyl-2-oxopentaoate), EC 1.2.1.25
   4-methyl-2-oxopentanoate + CoA + NAD+ <-> CO2 + Isovaleryl-CoA + NADH  (cytosol)

10. Dihydroxy-acid dehydratase (2,3-dihydroxy-3-methylpentanoate), EC 4.2.1.9
   (R)-2,3-Dihydroxy-3-methylpentanoate -> 3-methyl-2-oxopentanoate + H2O  (cytosol)
   Genes: ERR1022400.contigs.RAST.CDS.3416 or ERR1022400.contigs.RAST.CDS.1249

11. 3-isopropylmalate dehydrogenase (EC 1.1.1.85)
   3-Carboxy-2-hydroxy-4-methylpentanoate + NAD+ <-> 3-Carboxy-4-methyl-2-oxopentanoate + H+ + NADH  (cytosol)
   Genes: ERR1022400.contigs.RAST.CDS.3415

12. 3-isopropylmalate dehydratase, EC 4.2.1.33
   3-Carboxy-2-hydroxy-4-methylpentanoate <-> 2-Isopropylmaleate + H2O  (cytosol)
   Genes: (ERR1022400.contigs.RAST.CDS.2397 or ERR1022400.contigs.RAST.CDS.2399) or (ERR1022400.contigs.RAST.CDS.2400 or ERR1022400.contigs.RAST.CDS.2398) or ((ERR1022400.contigs.RAST.CDS.2397 or ERR1022400.contigs.RAST.CDS.2399) and (ERR1022400.contigs.RAST.CDS.2400 or ERR1022400.contigs.RAST.CDS.2398))

13. 2-isopropylmalate hydratase, EC 4.2.1.33
   2-Isopropylmaleate + H2O <-> 3-Carboxy-3-hydroxy-4-methylpentanoate  (cytosol)
   Genes: (ERR1022400.contigs.RAST.CDS.2397 or ERR1022400.contigs.RAST.CDS.2399) or (ERR1022400.contigs.RAST.CDS.2400 or ERR1022400.contigs.RAST.CDS.2398) or ((ERR1022400.contigs.RAST.CDS.2399 or ERR1022400.contigs.RAST.CDS.2397) and (ERR1022400.contigs.RAST.CDS.2398 or ERR1022400.contigs.RAST.CDS.2400))

14. ketol-acid reductoisomerase (2,3-dihydroxy-3-methylbutanoate), EC 1.1.1.86
   (R)-2,3-Dihydroxy-3-methylbutanoate + NADP+ <-> (S)-2-Acetolactate + H+ + NADPH  (cytosol)
   Genes: ERR1022400.contigs.RAST.CDS.2905

15. 2-Acetolactate pyruvate-lyase (carboxylating), EC 2.2.1.6
   (S)-2-Acetolactate + Thiamine diphosphate <-> Hydroxy ethyl Thiamin diphosphate + Pyruvate  (cytosol)
   Genes: (ERR1022400.contigs.RAST.CDS.2014 or ERR1022400.contigs.RAST.CDS.3417) and (ERR1022400.contigs.RAST.CDS.2013 or ERR1022400.contigs.RAST.CDS.2907)

16. (S)-2-Aceto-2-hydroxybutanoate pyruvate-lyase (carboxylating), EC 2.2.1.6
   2-Oxobutanoate + Hydroxy ethyl Thiamin diphosphate <-> (S)-2-Aceto-2-hydroxybutanoate + Thiamine diphosphate  (cytosol)
   Genes: (ERR1022400.contigs.RAST.CDS.2907 or ERR1022400.contigs.RAST.CDS.2013) and (ERR1022400.contigs.RAST.CDS.3417 or ERR1022400.contigs.RAST.CDS.2014)

17. pyruvatethiamin diphosphate acetaldehydetransferase, EC 2.2.1.6
   H+ + Pyruvate + Thiamine diphosphate -> CO2 + Hydroxy ethyl Thiamin diphosphate  (cytosol)
   Genes: (ERR1022400.contigs.RAST.CDS.2013 or ERR1022400.contigs.RAST.CDS.2907) and (ERR1022400.contigs.RAST.CDS.3417 or ERR1022400.contigs.RAST.CDS.2014)

18. (S)-2-Acetolactate isomerase, EC 5.4.99.3, 1.1.1.86
   (S)-2-Acetolactate <-> 2-Oxo-3-hydroxyisovalerate  (cytosol)
   Genes: ERR1022400.contigs.RAST.CDS.2905

19. ketol-acid reductoisomerase (2,3-dihydroxy-3-methylbutanoate), EC 1.1.1.86
   (R)-2,3-Dihydroxy-3-methylbutanoate + NADP+ <-> 2-Oxo-3-hydroxyisovalerate + H+ + NADPH  (cytosol)
   Genes: ERR1022400.contigs.RAST.CDS.2905

Subsystem: Valine, leucine, and isoleucine metabolism